Ubiquinone biosynthesis in Saccharobesus litoralis

Class: Cofactor biosynthesis. Proteins placed by automatic annotation (unreviewed entries).

Member: chorismate lyase (EC 4.1.3.40). Genes: ubiC (C2869_20665, A0A2S0VWR5)
  chorismate = 4-hydroxybenzoate + pyruvate [RHEA:16505]
Member: 4-hydroxybenzoate polyprenyltransferase (EC 2.5.1.39). Genes: ubiA (C2869_20660, A0A2S0VWR6)
  all-trans-octaprenyl diphosphate + 4-hydroxybenzoate = 4-hydroxy-3-(all-trans-octaprenyl)benzoate + diphosphate [RHEA:27782]
Member: 2-methoxy-6-polyprenyl-1,4-benzoquinol methylase (EC 2.1.1.201); demethylmenaquinone methyltransferase (EC 2.1.1.163). Genes: ubiE (C2869_10450, A0A2S0VRJ6)
  a 2-methoxy-6-(all-trans-polyprenyl)benzene-1,4-diol + S-adenosyl-L-methionine = a 5-methoxy-2-methyl-3-(all-trans-polyprenyl)benzene-1,4-diol + S-adenosyl-L-homocysteine + H(+) [RHEA:28286]
  a 2-demethylmenaquinol + S-adenosyl-L-methionine = a menaquinol + S-adenosyl-L-homocysteine + H(+) [RHEA:42640]
Member: 4-hydroxy-3-polyprenylbenzoate decarboxylase (EC 4.1.1.98). Genes: ubiD (C2869_09555, A0A2S0VR56)
  a 4-hydroxy-3-(all-trans-polyprenyl)benzoate + H(+) = a 2-(all-trans-polyprenyl)phenol + CO2 [RHEA:41680]
Member: 3-demethylubiquinol 3-O-methyltransferase (EC 2.1.1.64); 2-polyprenyl-6-hydroxyphenol methylase (EC 2.1.1.222). Genes: ubiG (C2869_05605, A0A2S0VXJ1)
  a 3-demethylubiquinol + S-adenosyl-L-methionine = a ubiquinol + S-adenosyl-L-homocysteine + H(+) [RHEA:44380]
  a 3-(all-trans-polyprenyl)benzene-1,2-diol + S-adenosyl-L-methionine = a 2-methoxy-6-(all-trans-polyprenyl)phenol + S-adenosyl-L-homocysteine + H(+) [RHEA:31411]
Other members. Genes: ubiV (C2869_04695, A0A2S0VNH8), ubiT (C2869_04685, A0A2S0VNI8), ubiU (C2869_04690, A0A2S0VNJ7), ubiJ (C2869_10445, A0A2S0VRK4), ubiB (C2869_10440, A0A2S0VRL2), ubiK (C2869_11680, A0A2S0VSA1), C2869_18590 (A0A2S0VVQ0), C2869_19125 (A0A2S0VVY9), C2869_19120 (A0A2S0VVZ3)
